S-adenosyl-L-methionine biosynthesis in Microvirga tunisiensis

Class: Amino-acid biosynthesis. Proteins placed by automatic annotation (unreviewed entries).

Sub-pathway: S-adenosyl-L-methionine from L-methionine
Step 1 of 1: methionine adenosyltransferase (EC 2.5.1.6). Genes: metK (FS320_21380, A0A5N7MUD3)
  L-methionine + ATP + H2O = S-adenosyl-L-methionine + phosphate + diphosphate [RHEA:21080]
